A pathway in Rattus norvegicus.

Steps of the pathway (the order is not curated; it follows the arrows of the diagram):
1. Uba1 binds Ube2l6
2. Uba1 binds Ube2l3
3. Uba1 binds UBC6 (Ube2j1, Ube2j2)
4. Uba1 binds UBC7 (UBE2G1 (Ube2g1l1), Ube2g2)
5. Ube2l6 binds AABR07001519.1 (Prkn)
6. AABR07001519.1 (Prkn) binds Ccne1
7. AABR07001519.1 (Prkn) modifies Sncaip
8. AABR07001519.1 (Prkn) modifies Snca
9. AABR07001519.1 (Prkn) modifies Tubulin alpha (Tubal3, Tuba4a, TUBA3E, Tuba3b, TUBA3C, Tuba1c, TUBA1B (Tuba1a-ps1), TUBA1A, Tuba8, TUBA4B)
10. AABR07001519.1 (Prkn) modifies Tubulin beta (TUBB8, Tubb6, TUBB4Q, Tubb4a, Tubb3, Tubb4b, TUBB2B, Tubb2a, Tubb1, Tubb5)
11. AABR07001519.1 (Prkn) modifies Septin5
12. AABR07001519.1 (Prkn) modifies Gpr37
13. Sncaip binds Snca
14. Snca -> [Proteasomal degradation]
15. Tubulin alpha (Tubal3, Tuba4a, TUBA3E, Tuba3b, TUBA3C, Tuba1c, TUBA1B (Tuba1a-ps1), TUBA1A, Tuba8, TUBA4B) -> [Proteasomal degradation]
16. Tubulin beta (TUBB8, Tubb6, TUBB4Q, Tubb4a, Tubb3, Tubb4b, TUBB2B, Tubb2a, Tubb1, Tubb5) -> [Proteasomal degradation]
17. Septin5 -> [Proteasomal degradation]
18. Gpr37 -> [Proteasomal degradation]
19. Ube2l3 binds AABR07001519.1 (Prkn)
20. UBC6 (Ube2j1, Ube2j2) binds AABR07001519.1 (Prkn)
21. UBC7 (UBE2G1 (Ube2g1l1), Ube2g2) binds AABR07001519.1 (Prkn)
22. Cul1 binds Fbxw7
23. Cul1 binds AABR07001519.1 (Prkn)
24. Fbxw7 binds Ccne1
25. Fbxw7 binds AABR07001519.1 (Prkn)
26. Rnf19a modifies Sncaip
27. Casp1 cleaves AABR07001519.1 (Prkn)
28. Siah2 modifies Sncaip
29. Siah2 modifies Snca
30. Siah1 modifies Sncaip
31. Siah1 modifies Snca
32. Casp8 cleaves AABR07001519.1 (Prkn)
33. Cask binds AABR07001519.1 (Prkn)
34. HSP70 (Hspa8, HSPA7, HSPA6, Hspa5, Hspa4, Hspa2, Hspa1l, HSPA1B (Hspa1a), HSPA1A, Hspa14, Hspa9) binds AABR07001519.1 (Prkn)
35. HSP70 (Hspa8, HSPA7, HSPA6, Hspa5, Hspa4, Hspa2, Hspa1l, HSPA1B (Hspa1a), HSPA1A, Hspa14, Hspa9) binds Stub1 [endoplasmic reticulum]
36. Stub1 [endoplasmic reticulum] binds AABR07001519.1 (Prkn)
37. Stub1 [endoplasmic reticulum] binds Gpr37
38. 26S proteasome (19S regulator) (PSMD8, Psmd11, AABR07040855.1 (Psmd10), Psmd1, Psmc6, Psmc5, Psmc4, Psmc3, Psmc2, Psmc1, Psmd7, Psmd6, Psmd5, Psmd4, Psmd3, Psmd2, Psmd14, Psmd13, Psmd12, PSMD9) -> [Proteasomal degradation]

Gene products (65): Septin5, Casp1, Tubal3, Tuba4a, Ube2l3, PSMD8, Ube2g1l1, Ube2g2, Ube2l6, Ube2j1, Ccne1, Uba1, Psmd11, Cul1, Ube2j2, Fbxw7, Prkn, Sncaip, Cask, Casp8, Stub1, Gpr37, Snca, Siah1, Rnf19a, Siah2, Tuba3b, Tuba1c, Tuba1a-ps1, Tuba1a, Tuba8, Tubb6, Tubb4a, Tubb3, Tubb4b, Tubb2b, Tubb2a, Tubb1, Tubb5, Psmd10, Psmd1, Psmc6, Psmc5, Psmc4, Psmc3, Psmc2, Psmc1, Psmd7, Psmd6, Psmd5, Psmd4, Psmd3, Psmd2, Psmd14, Psmd13, Psmd12, Psmd9, Hspa8, Hspa5, Hspa4, Hspa2, Hspa1l, Hspa1a, Hspa14, Hspa9

Pathway name: Parkin-ubiquitin proteasomal system pathway
Organism: Rattus norvegicus. WikiPathways WP2359.
This pathway was inferred from Homo sapiens pathway WP2359.gpml (WP2359_r137886) with a 86.0% conversion rate.
Classified as: ubiquitin/proteasome degradation pathway

This pathway describes the parkin-ubiquitin proteasome degradation system.


Proteins on this pathway have targeted assays available via the CPTAC Assay Portal

Linked pathways: Proteasomal degradation
Diagram labels: Endoplasmic reticulum
Notes on components:
- Casp1: "Caspase-1" originally
- Ccne1: "Cyclin E" originally
- Cul1: "Cullin 1" originally
- AABR07001519.1 (Prkn): "Parkin" originally
- Sncaip: "Synphilin 1" originally
- Casp8: "Caspase-8" originally
- Snca: "Alpha-synuclein" originally
References:
- Smith SB et al. (2012) Identification of common biological pathways and drug targets across multiple respiratory viruses based on human host gene expression analysis. PLoS One. PMID 22432004